# DNA replication - Marinobacter shengliensis
KEGG pathway mshe03030
Organism: Marinobacter shengliensis (Prokaryotes > Bacteria > other Gammaproteobacteria > Marinobacter)
Projected from a reference pathway through KEGG orthologs, so not all of it need apply to this organism.
Class: Genetic Information Processing > Replication and repair

A complex network of interacting proteins and enzymes is required for DNA replication. Generally, DNA replication follows a multistep enzymatic pathway. At the DNA replication fork, a DNA helicase (DnaB or MCM complex) precedes the DNA synthetic machinery and unwinds the duplex parental DNA in cooperation with the SSB or RPA. On the leading strand, replication occurs continuously in a 5 to 3 direction, whereas on the lagging strand, DNA replication occurs discontinuously by synthesis and joining of short Okazaki fragments. In prokaryotes, the leading strand replication apparatus consists of a DNA polymerase (pol III core), a sliding clamp (beta), and a clamp loader (gamma delta complex). The DNA primase (DnaG) is needed to form RNA primers. Normally, during replication of the lagging-strand DNA template, an RNA primer is removed either by an RNase H or by the 5 to 3 exonuclease activity of DNA pol I, and the DNA ligase joins the Okazaki fragments. In eukaryotes, three DNA polymerases (alpha, delta, and epsilon) have been identified. DNA primase forms a permanent complex with DNA polymerase alpha. PCNA and RFC function as a clamp and a clamp loader. FEN 1 and RNase H1 remove the RNA from the Okazaki fragments and DNA ligase I joins the DNA.

[Genes]
- MAALD49_02240: 3'-5' exonuclease [K02342; EC 2.7.7.7]
- dnaQ (MAALD49_19300): DNA polymerase III subunit epsilon [K02342; EC 2.7.7.7]
- MAALD49_24230: DNA polymerase III subunit epsilon [K02342; EC 2.7.7.7]
- MAALD49_32760: hypothetical protein [K02342; EC 2.7.7.7]
- dnaE (MAALD49_24080): DNA polymerase III subunit alpha [K02337; EC 2.7.7.7]
- MAALD49_18500: hypothetical protein [K02343; EC 2.7.7.7]
- holB (MAALD49_18890): DNA polymerase III subunit delta' [K02341; EC 2.7.7.7]
- holA (MAALD49_27230): DNA polymerase III subunit delta [K02340; EC 2.7.7.7]
- holC (MAALD49_23640): DNA polymerase III subunit chi [K02339; EC 2.7.7.7]
- MAALD49_00020: DNA polymerase III subunit beta [K02338; EC 2.7.7.7]
- dnaB (MAALD49_09630): replicative DNA helicase [K02314; EC 5.6.2.3]
- MAALD49_06370: hypothetical protein [K02316; EC 2.7.7.101]
- ssb (MAALD49_07260): single-stranded DNA-binding protein [K03111]
- ssb (MAALD49_39400): single-stranded DNA-binding protein [K03111]
- rnhA (MAALD49_19290): ribonuclease H [K03469; EC 3.1.26.4]
- rnhB (MAALD49_24840): ribonuclease HII [K03470; EC 3.1.26.4]
- polA (MAALD49_06030): DNA polymerase I [K02335; EC 2.7.7.7]
- ligA (MAALD49_21700): DNA ligase [K01972; EC 6.5.1.2]
